# Mycolic acid biosynthesis - Hymenobacter sedentarius
KEGG pathway hyg00074
Organism: Hymenobacter sedentarius (Prokaryotes > Bacteria > Bacteroidota > Hymenobacter)
Projected from a reference pathway through KEGG orthologs, so not all of it need apply to this organism.
Class: Metabolism > Lipid metabolism

[Reactions]
  Malonyl-CoA + Acyl-carrier protein => Malonyl-[acyl-carrier protein]. Malonyl-CoA + Acyl-carrier protein <=> CoA + Malonyl-[acyl-carrier protein] (R01626, EC 2.3.1.39). Catalysed by [acyl-carrier-protein] S-malonyltransferase: AUC43_18100.

[Other genes on the map]
  AUC43_00195: acyl carrier protein [K02078]
  AUC43_03555: acyl carrier protein [K02078]
  AUC43_13670: fatty acid desaturase [K03921; EC 1.14.19.2, 1.14.19.11, 1.14.19.26]
